7,8-dihydroneopterin triphosphate biosynthesis in Geodermatophilus obscurus

Class: Cofactor biosynthesis. Proteins placed by automatic annotation (unreviewed entries).

Sub-pathway: 7,8-dihydroneopterin triphosphate from GTP
Step 1 of 1: GTP cyclohydrolase I (EC 3.5.4.16). Genes: folE (SAMN05660359_01631, A0A1I5ENU5)
  GTP + H2O = 7,8-dihydroneopterin 3'-triphosphate + formate + H(+) [RHEA:17473]
